Serine biosynthesis in Actinobaculum 313

Genome GCF_003073475.1 (Actinomycetota); 4 of 4 orthologous groups present.

- SerA, Phosphoglycerate dehydrogenase (COG0111; EC 1.1.1.95): DDD63_RS02470 (WP_108715039.1, 337 aa), DDD63_RS07405 (WP_108715833.1, 403 aa), DDD63_RS07960 (WP_108715922.1, 302 aa)
  (2R)-3-phosphoglycerate + NAD(+) = 3-phosphooxypyruvate + NADH + H(+)
- SerC, Phosphoserine aminotransferase (COG1932; EC 2.6.1.52): DDD63_RS01625 (WP_108714904.1, 377 aa)
  (1) O-phospho-L-serine + 2-oxoglutarate = 3-phosphooxypyruvate + L-glutamate. (2) 4-(phosphooxy)-L-threonine + 2-oxoglutarate = (R)-3-hydroxy-2-oxo-4-phosphooxybutanoate + L-glutamate
- SerB, Phosphoserine phosphatase (COG0560; EC 3.1.3.3): DDD63_RS06350 (WP_240611192.1, 316 aa)
  (1) O-phospho-L-serine + H2O = L-serine + phosphate. (2) O-phospho-D-serine + H2O = D-serine + phosphate
- GlyA, Glycine/serine hydroxymethyltransferase (COG0112; EC 2.1.2.1): DDD63_RS04455 (WP_108715358.1, 434 aa)
  (6R)-5,10-methylene-5,6,7,8-tetrahydrofolate + glycine + H2O = (6S)-5,6,7,8-tetrahydrofolate + L-serine
